Phenylalanine metabolism in Candidatus Nitrosopelagicus brevis
Subsystem of KBase model GCF_000812185.1, a genome-scale metabolic model of Candidatus Nitrosopelagicus brevis. It holds 3 reactions and 4 genes.
The model file names no subsystems; reactions are grouped by the subsystem or pathway that their identifiers have in BiGG, VMH, KEGG or MetaCyc, so a group may be only a fragment of its pathway.

1. 2-phenylacetamide amidohydrolase (rxn01843_c0), EC 3.5.1.4
   H2O + H+ + 2-Phenylacetamide ⇌ NH3 + PACT  (cytosol)
   Genes: T478_RS06610
   KEGG R02540

2. (S)-3-hydroxyacyl-CoA:NAD+ oxidoreductase (rxn04750_c0), EC 1.1.1.157, 1.1.1.35
   NAD + 4 H+ + (3S)-3-Hydroxyadipyl-CoA ⇌ NADH + 3-Oxoadipyl-CoA  (cytosol)
   Genes: T478_RS04210
   KEGG R06941

3. L-Phenylalanine:2-oxoglutarate aminotransferase (rxn00493_c0), EC 2.6.1.1, 2.6.1.5, 2.6.1.57
   2-Oxoglutarate + L-Phenylalanine ⇌ L-Glutamate + Phenylpyruvate  (cytosol)
   Genes: T478_RS02305 or hisC [T478_RS06335]
   KEGG R00694